Amino sugar and nucleotide sugar metabolism - Rhizobium bangladeshense
KEGG pathway rban00520
Organism: Rhizobium bangladeshense (Prokaryotes > Bacteria > Alphaproteobacteria > Rhizobium)
Genes are placed on KEGG's reference pathway by orthology. The organism may not use every step.
Only part of this genome's gene assignments is listed here.
Class: Metabolism > Glycan biosynthesis and metabolism

[UDP-MurNAc biosynthesis, Fru-6P => UDP-MurNAc (module M00995, complete in this genome)]
Step 1: D-Fructose 6-phosphate => D-Glucosamine 6-phosphate. L-Glutamine + D-Fructose 6-phosphate <=> L-Glutamate + D-Glucosamine 6-phosphate (R00768, EC 2.6.1.16). Catalysed by glutamine---fructose-6-phosphate transaminase (isomerizing): glmS (J2J98_10480), J2J98_20530, glmS (J2J98_26775).
Step 2: D-Glucosamine 6-phosphate <=> alpha-D-Glucosamine 1-phosphate. alpha-D-Glucosamine 1-phosphate <=> D-Glucosamine 6-phosphate (R02060, EC 5.4.2.10). Catalysed by phosphoglucosamine mutase: J2J98_17535.
Step 3: alpha-D-Glucosamine 1-phosphate => N-Acetyl-alpha-D-glucosamine 1-phosphate. Acetyl-CoA + alpha-D-Glucosamine 1-phosphate <=> CoA + N-Acetyl-alpha-D-glucosamine 1-phosphate (R05332, EC 2.3.1.157). Catalysed by bifunctional UDP-N-acetylglucosamine pyrophosphorylase / glucosamine-1-phosphate N-acetyltransferase: glmU (J2J98_10475).
Step 4: N-Acetyl-alpha-D-glucosamine 1-phosphate => UDP-N-acetyl-alpha-D-glucosamine. UTP + N-Acetyl-alpha-D-glucosamine 1-phosphate <=> Diphosphate + UDP-N-acetyl-alpha-D-glucosamine (R00416, EC 2.7.7.23). Catalysed by bifunctional UDP-N-acetylglucosamine pyrophosphorylase / glucosamine-1-phosphate N-acetyltransferase: glmU.
Step 5: UDP-N-acetyl-alpha-D-glucosamine => UDP-N-acetyl-3-(1-carboxyvinyl)-D-glucosamine. Phosphoenolpyruvate + UDP-N-acetyl-alpha-D-glucosamine <=> UDP-N-acetyl-3-(1-carboxyvinyl)-D-glucosamine + Orthophosphate (R00660, EC 2.5.1.7). Catalysed by UDP-N-acetylglucosamine 1-carboxyvinyltransferase: murA (J2J98_02810).
Step 6: UDP-N-acetyl-3-(1-carboxyvinyl)-D-glucosamine => UDP-N-acetylmuramate. UDP-N-acetylmuramate + NAD+ <=> UDP-N-acetyl-3-(1-carboxyvinyl)-D-glucosamine + NADH + H+ (R03191, EC 1.3.1.98). Catalysed by UDP-N-acetylmuramate dehydrogenase: murB (J2J98_14345). Alternatively: UDP-N-acetylmuramate + NADP+ <=> UDP-N-acetyl-3-(1-carboxyvinyl)-D-glucosamine + NADPH + H+ (R03192, EC 1.3.1.98). Catalysed by UDP-N-acetylmuramate dehydrogenase: murB.

[UDP-Glc biosynthesis, Glc => UDP-Glc (module M00549, complete in this genome)]
Step 1: alpha-D-Glucose => alpha-D-Glucose 6-phosphate. ATP + alpha-D-Glucose <=> ADP + alpha-D-Glucose 6-phosphate (R01786, EC 2.7.1.2). Catalysed by glucokinase: J2J98_00875.
Step 2: alpha-D-Glucose 6-phosphate <=> D-Glucose 1-phosphate. D-Glucose 1-phosphate <=> alpha-D-Glucose 6-phosphate (R00959, EC 5.4.2.2). Catalysed by phosphoglucomutase: J2J98_18300.
Step 3: D-Glucose 1-phosphate <=> UDP-glucose. UTP + D-Glucose 1-phosphate <=> Diphosphate + UDP-glucose (R00289, EC 2.7.7.9). Catalysed by UTP--glucose-1-phosphate uridylyltransferase: galU (J2J98_18115).

[UDP-Xyl/L-Ara biosynthesis, UDP-Glc => UDP-Xyl => UDP-L-Ala (module M00997, complete in this genome)]
Step 1: UDP-glucose => UDP-glucuronate. UDP-glucose + H2O + 2 NAD+ <=> UDP-glucuronate + 2 NADH + 2 H+ (R00286, EC 1.1.1.22). Catalysed by UDPglucose 6-dehydrogenase: J2J98_16345.
Step 2: UDP-glucuronate => UDP-D-xylose. UDP-glucuronate <=> UDP-D-xylose + CO2 (R01384, EC 4.1.1.35). Catalysed by UDP-glucuronate decarboxylase: J2J98_00345, J2J98_06805, J2J98_16125, J2J98_29665.
Step 3: UDP-D-xylose <=> UDP-L-arabinose. UDP-L-arabinose <=> UDP-D-xylose (R01473, EC 5.1.3.5). Catalysed by UDP-arabinose 4-epimerase: galE (J2J98_00350).

[UDP-MurNAc biosynthesis, anhMurNAc => UDP-MurNAc (module M00996, partly present)]
Step 1: 1,6-Anhydro-N-acetyl-beta-muramate => N-Acetylmuramic acid 6-phosphate. ATP + 1,6-Anhydro-N-acetyl-beta-muramate + H2O <=> ADP + N-Acetylmuramic acid 6-phosphate (R12755, EC 2.7.1.170). Catalysed by anhydro-N-acetylmuramic acid kinase: J2J98_11320.
Step 2: N-Acetylmuramic acid 6-phosphate => N-Acetylmuramate. Reaction R11785.
Step 3: N-Acetylmuramate => N-Acetylmuramic acid alpha-1-phosphate. N-Acetylmuramate + ATP <=> N-Acetylmuramic acid alpha-1-phosphate + ADP (R11024, EC 2.7.1.221). Catalysed by N-acetylmuramate 1-kinase: tsaE (J2J98_00145).
Step 4: N-Acetylmuramic acid alpha-1-phosphate => UDP-N-acetylmuramate. N-Acetylmuramic acid alpha-1-phosphate + UTP <=> UDP-N-acetylmuramate + Diphosphate (R11025, EC 2.7.7.99). Catalysed by N-acetyl-alpha-D-muramate 1-phosphate uridylyltransferase: J2J98_00140.

[GDP-Man biosynthesis, Man => GDP-Man (module M01015, partly present)]
Step 1: D-Mannose => D-Mannose 6-phosphate. Reaction R01326.
Step 2: D-Mannose 6-phosphate <=> D-Mannose 1-phosphate (R01818, EC 5.4.2.8). Catalysed by phosphomannomutase: J2J98_16375; mannose-1-phosphate guanylyltransferase / phosphomannomutase: J2J98_27905.
Step 3: D-Mannose 1-phosphate <=> GDP-mannose. GTP + D-Mannose 1-phosphate <=> Diphosphate + GDP-mannose (R00885, EC 2.7.7.13). Catalysed by mannose-1-phosphate guanylyltransferase: J2J98_16380; mannose-1-phosphate guanylyltransferase / phosphomannomutase: J2J98_27905.

[Further reactions]
- N-Acetyl-D-glucosamine => N-Acetyl-D-glucosamine 6-phosphate. ATP + N-Acetyl-D-glucosamine <=> ADP + N-Acetyl-D-glucosamine 6-phosphate (R01201, EC 2.7.1.59). Catalysed by N-acetylglucosamine kinase: J2J98_18770.
- UDP-glucuronate <=> UDP-D-galacturonate (R01385, EC 5.1.3.6). Catalysed by UDP-glucuronate 4-epimerase: J2J98_16395.
- UDP-glucose <=> UDP-alpha-D-galactose (R00291, EC 5.1.3.2). Catalysed by UDP-glucose 4-epimerase: galE (J2J98_02760), J2J98_06840, J2J98_17730, galE (J2J98_20260), J2J98_27910.
- N-Acetyl-D-glucosamine 6-phosphate => D-Glucosamine 6-phosphate. N-Acetyl-D-glucosamine 6-phosphate + H2O <=> D-Glucosamine 6-phosphate + Acetate (R02059, EC 3.5.1.25). Catalysed by N-acetylglucosamine-6-phosphate deacetylase: nagA (J2J98_20535).
- N-Acetyl-D-glucosamine => N-Acetyl-alpha-D-glucosamine 1-phosphate. N-Acetyl-D-glucosamine + ATP <=> N-Acetyl-alpha-D-glucosamine 1-phosphate + ADP (R08968, EC 2.7.1.162, 2.7.1.-). Catalysed by N-acetylmuramate 1-kinase: tsaE.
- D-Glucosamine => D-Glucosamine 6-phosphate. ATP + D-Glucosamine <=> ADP + D-Glucosamine 6-phosphate (R01961, EC 2.7.1.8). Catalysed by glucosamine kinase: J2J98_14645, J2J98_27010.
- Chitobiose => N-Acetyl-D-glucosamine. Chitobiose + H2O <=> 2 N-Acetyl-D-glucosamine (R00022, EC 3.2.1.52). Catalysed by beta-N-acetylhexosaminidase: nagZ (J2J98_09215), J2J98_25450; hexosaminidase: J2J98_18775, J2J98_25725.
- alpha-D-Glucose 6-phosphate <=> beta-D-Fructose 6-phosphate (R02740, EC 5.3.1.9). Catalysed by glucose-6-phosphate isomerase: pgi (J2J98_02325).
- alpha-D-Glucose 6-phosphate <=> D-Fructose 6-phosphate (R13199, EC 5.3.1.9). Catalysed by glucose-6-phosphate isomerase: pgi.
- D-Glucose 1-phosphate <=> ADP-glucose. ATP + D-Glucose 1-phosphate <=> Diphosphate + ADP-glucose (R00948, EC 2.7.7.27). Catalysed by glucose-1-phosphate adenylyltransferase: glgC (J2J98_18290).
- D-Glucose 1-phosphate <=> CDP-glucose. CTP + D-Glucose 1-phosphate <=> Diphosphate + CDP-glucose (R00956, EC 2.7.7.33). Catalysed by glucose-1-phosphate cytidylyltransferase: rfbF (J2J98_01200).
- D-Glucose 1-phosphate => dTDP-glucose. dTTP + D-Glucose 1-phosphate <=> Diphosphate + dTDP-glucose (R02328, EC 2.7.7.24). Catalysed by glucose-1-phosphate thymidylyltransferase: rfbA (J2J98_03725), rfbA (J2J98_07540).
- UDP-glucose => UDP-6-sulfoquinovose. UDP-glucose + Sulfite <=> UDP-6-sulfoquinovose + H2O (R05775, EC 3.13.1.1). Catalysed by UDP-sulfoquinovose synthase: J2J98_17590.
- 1,4-beta-D-Xylan => D-Xylose. D-Xylose + 1,4-beta-D-Xylan <=> 1,4-beta-D-Xylan + H2O (R01433, EC 3.2.1.37). Catalysed by xylan 1,4-beta-xylosidase: J2J98_12280.
- Arabinan => L-Arabinose. Arabinan + H2O <=> Arabinan + L-Arabinose (R01762, EC 3.2.1.55). Catalysed by alpha-L-arabinofuranosidase: J2J98_24690.
- D-Mannose => D-Mannose 6-phosphate. Protein N(pi)-phospho-L-histidine + D-Mannose <=> Protein histidine + D-Mannose 6-phosphate (R02630, EC 2.7.1.191). Catalysed by mannose PTS system EIIA component: J2J98_00165.
- D-Fructose => D-Fructose 6-phosphate. ATP + D-Fructose <=> ADP + D-Fructose 6-phosphate (R00760, EC 2.7.1.4). Catalysed by fructokinase: J2J98_02315.

[Modules complete in this genome]
- UDP-Glc biosynthesis, Glc => UDP-Glc (M00549)
- UDP-GlcNAc biosynthesis, prokaryotes, Fru-6P => UDP-GlcNAc (M00909)
- UDP-MurNAc biosynthesis, Fru-6P => UDP-MurNAc (M00995)
- UDP-Xyl/L-Ara biosynthesis, UDP-Glc => UDP-Xyl => UDP-L-Ala (M00997)
- UDP-GlcA/GalA biosynthesis, UDP-Glc => UDP-GlcA => UDP-GalA (M00999)
